FMN biosynthesis in Micromonospora deserti

Class: Cofactor biosynthesis. Proteins placed by automatic annotation (unreviewed entries).

Sub-pathway: FMN from riboflavin (ATP route)
Step 1 of 1: riboflavin kinase (EC 2.7.1.26); FAD synthase (EC 2.7.7.2). Genes: C1I99_05985 (A0A2W2CUX8)
  riboflavin + ATP = FMN + ADP + H(+) [RHEA:14357]
  FMN + ATP + H(+) = FAD + diphosphate [RHEA:17237]
